Wybutosine-tRNA(Phe) biosynthesis in Xiphophorus couchianus

Class: tRNA modification. Proteins placed by automatic annotation (unreviewed entries).

Member: tRNA(Phe) 7-[(3-amino-3-carboxypropyl)-4-demethylwyosine(37)-N(4)]-methyltransferase (EC 2.1.1.282). Genes: ENSXCOG00000000715.1 (A0A3B5KQV8)
  4-demethyl-7-[(3S)-3-amino-3-carboxypropyl]wyosine(37) in tRNA(Phe) + S-adenosyl-L-methionine = 7-[(3S)-3-amino-3-carboxypropyl]wyosine(37) in tRNA(Phe) + S-adenosyl-L-homocysteine + H(+) [RHEA:36635]
Member: tRNA(Phe) [7-(3-amino-3-carboxypropyl)wyosine(37)-O]-methyltransferase (EC 2.1.1.290); tRNA(Phe) {7-[3-amino-3-(methoxycarbonyl)propyl]wyosine(37)-N}-methoxycarbonyltransferase (EC 2.3.1.231). Genes: ENSXCOG00000007914.1 (A0A3B5LII6)
  7-[(3S)-3-amino-3-carboxypropyl]wyosine(37) in tRNA(Phe) + S-adenosyl-L-methionine = 7-[(3S)-(3-amino-3-methoxycarbonyl)propyl]wyosine(37) in tRNA(Phe) + S-adenosyl-L-homocysteine [RHEA:36903]
  7-[(3S)-(3-amino-3-methoxycarbonyl)propyl]wyosine(37) in tRNA(Phe) + S-adenosyl-L-methionine + CO2 = wybutosine(37) in tRNA(Phe) + S-adenosyl-L-homocysteine + 2 H(+) [RHEA:37119]
Member: tRNA(Phe) {7-[3-amino-3-(methoxycarbonyl)propyl]wyosine(37)-N}-methoxycarbonyltransferase (EC 2.3.1.231); tRNA(Phe) [7-(3-amino-3-carboxypropyl)wyosine(37)-O]-methyltransferase (EC 2.1.1.290). Genes: ENSXCOG00000007914.1 (A0A3B5LHW7)
  7-[(3S)-(3-amino-3-methoxycarbonyl)propyl]wyosine(37) in tRNA(Phe) + S-adenosyl-L-methionine + CO2 = wybutosine(37) in tRNA(Phe) + S-adenosyl-L-homocysteine + 2 H(+) [RHEA:37119]
  7-[(3S)-3-amino-3-carboxypropyl]wyosine(37) in tRNA(Phe) + S-adenosyl-L-methionine = 7-[(3S)-(3-amino-3-methoxycarbonyl)propyl]wyosine(37) in tRNA(Phe) + S-adenosyl-L-homocysteine [RHEA:36903]
Other members. Genes: ENSXCOG00000009846.1 (A0A3B5LPT7)
